Molybdopterin biosynthesis in Mycolicibacterium gilvum Spyr1

Class: Cofactor biosynthesis. Proteins placed by automatic annotation (unreviewed entries).

Member: molybdopterin molybdotransferase (EC 2.10.1.1). Genes: Mspyr1_06290 (E6TA62), Mspyr1_12990 (E6TIV6)
  adenylyl-molybdopterin + molybdate = Mo-molybdopterin + AMP + H(+) [RHEA:35047]
Member: GTP 3',8-cyclase (EC 4.1.99.22). Genes: moaA (Mspyr1_10910, E6TFY2)
  GTP + AH2 + S-adenosyl-L-methionine = (8S)-3',8-cyclo-7,8-dihydroguanosine 5'-triphosphate + 5'-deoxyadenosine + L-methionine + A + H(+) [RHEA:49576]
Member: cyclic pyranopterin monophosphate synthase (EC 4.6.1.17). Genes: moaC (Mspyr1_10850, E6TFX7)
  (8S)-3',8-cyclo-7,8-dihydroguanosine 5'-triphosphate = cyclic pyranopterin phosphate + diphosphate [RHEA:49580]
